Organism: Leersia perrieri. Proteins placed by automatic annotation (unreviewed entries).

Sub-pathway: (S)-dihydroorotate from bicarbonate
Step 1 of 3: carbamoyl-phosphate synthase (ammonia) (EC 6.3.4.16). Genes: LPERR01G17210 (A0A0D9V249)
  hydrogencarbonate + NH4(+) + 2 ATP = carbamoyl phosphate + 2 ADP + phosphate + 2 H(+) [RHEA:18029]
Step 3 of 3: dihydroorotase (EC 3.5.2.3). Genes: LPERR01G26310 (A0A0D9V5K9)
  (S)-dihydroorotate + H2O = N-carbamoyl-L-aspartate + H(+) [RHEA:24296]

Sub-pathway: orotate from (S)-dihydroorotate (quinone route)
Step 1 of 1: dihydroorotate dehydrogenase (quinone) (EC 1.3.5.2). Genes: LPERR04G25000 (A0A0D9WB48)
  (S)-dihydroorotate + a quinone = orotate + a quinol [RHEA:30187]

Sub-pathway: UMP from orotate
Step 2 of 2: orotidine-5'-phosphate decarboxylase (EC 4.1.1.23). Genes: LPERR01G38330 (A0A0D9VA98)
  orotidine 5'-phosphate + H(+) = UMP + CO2 [RHEA:11596]
Step 2 of 2: orotidine-5'-phosphate decarboxylase (EC 4.1.1.23); orotate phosphoribosyltransferase (EC 2.4.2.10). Genes: LPERR01G38330 (A0A0D9VA96)
  orotidine 5'-phosphate + H(+) = UMP + CO2 [RHEA:11596]
  orotidine 5'-phosphate + diphosphate = orotate + 5-phospho-alpha-D-ribose 1-diphosphate [RHEA:10380]

Not placed at a step:
Other members. Genes: LPERR01G38330 (A0A0D9VAA0)

Pathway: UMP biosynthesis via de novo pathway (pyrimidine metabolism) in Leersia perrieri.
